POU2F1: predicted functional interactions
Reactome functional interaction network. Organism: Homo sapiens.

POU2F1 has a predicted functional interaction (classifier score) with ARID1A (0.88), BRD7 (0.94), CREM (0.91), EAF2 (0.91), ELF2 (0.91), ELK3 (0.91), FEV (0.91), FOXS1 (0.91), HIVEP1 (0.91), HOXC4 (0.93), IRF9 (0.91), MLLT10 (0.91), NCOR2 (0.91), NFIX (0.91), NFYA (0.91), NPAT (0.91), NR2F1 (0.91), PGR (0.91), PKNOX1 (0.91), POGZ (0.90), POU2F2 (0.93), POU2F3 (0.95), RCOR2 (0.89), SMARCC2 (0.88), SOX15 (0.91), SOX17 (0.91), SOX2 (0.91), SOX5 (0.91), SOX6 (0.96), SP7 (0.91), ZFHX3 (0.93).